Urea cycle in Haloferax marisrubri

Class: Nitrogen metabolism. Proteins placed by automatic annotation (unreviewed entries).

Sub-pathway: L-ornithine and urea from L-arginine
Step 1 of 1: arginase (EC 3.5.3.1). Genes: rocF (AUR65_014815, A0A2P4NPB9)
  L-arginine + H2O = urea + L-ornithine [RHEA:20569]
